# Chromatin organisation > post-translational histone modification > histone deacetylation > HD1 histone deacetylase family > class-II histone deacetylase

Organism: Eragrostis curvula
Source: MapMan bin assignment (PLAZA 5.0)

Genes assigned to this bin (9):
EJB05_02535, EJB05_02524, EJB05_15055, EJB05_53278, EJB05_55485, EJB05_11436, EJB05_02525, EJB05_35750, EJB05_02664

Identifier: 12.3.2.1.2
Parent bin: Chromatin organisation > post-translational histone modification > histone deacetylation > HD1 histone deacetylase family
